Biosynthesis of various plant secondary metabolites - Sphingopyxis terrae subsp. terrae
KEGG pathway ster00999
Organism: Sphingopyxis terrae subsp. terrae (Prokaryotes > Bacteria > Alphaproteobacteria > Sphingopyxis)
Derived from the reference map by orthology, which does not show that the pathway is active here.
Class: Metabolism > Biosynthesis of other secondary metabolites

[Reactions]
L-Methionine => S-Adenosyl-L-methionine. Orthophosphate + Diphosphate + S-Adenosyl-L-methionine <=> ATP + L-Methionine + H2O (R00177, EC 2.5.1.6). Catalysed by S-adenosylmethionine synthetase: AOA14_09180.
cis-beta-D-Glucosyl-2-hydroxycinnamate => cis-2-Hydroxycinnamate. cis-beta-D-Glucosyl-2-hydroxycinnamate + H2O <=> cis-2-Hydroxycinnamate + D-Glucose (R04998, EC 3.2.1.21). Catalysed by beta-glucosidase: AOA14_03565.
3-Dehydroshikimate => 3,5-Dehydroshikimate. 3-Dehydroshikimate + NADP+ <=> 3,5-Dehydroshikimate + NADPH + H+ (R12885, EC 1.1.1.25). Catalysed by shikimate dehydrogenase: AOA14_08015.

[Compounds on the reference map, across all species]
S-Adenosyl-L-methionine; Acetyl-CoA; Oxaloacetate; L-Aspartate; L-Methionine; Phosphoenolpyruvate; L-Tryptophan; L-Phenylalanine; L-Tyrosine; Malonyl-CoA; Anthranilate; Agmatine; p-Coumaroyl-CoA; Chorismate; Prephenate; Caffeoyl-CoA; Geranylgeranyl diphosphate; Feruloyl-CoA; trans-Cinnamate; trans,trans-Farnesyl diphosphate; Indole; Shikimate; Coniferyl alcohol; Squalene; Bergaptol; Xanthotoxol; (S)-2,3-Epoxysqualene; 1-O-Galloyl-beta-D-glucose; 3-(2-Hydroxyphenyl)propanoate; Gallate; Scopolin; Bergapten; Scopoletin; trans-2-Hydroxycinnamate; Xanthotoxin; Isopimpinellin; Dihydrocoumarin; 3-Dehydroshikimate; 5-Hydroxyxanthotoxin; Indoleglycerol phosphate; p-Coumaroylagmatine; Pentagalloylglucose; DIMBOA-glucoside; trans-beta-D-Glucosyl-2-hydroxycinnamate; Nicotianamine; (+)-Pinoresinol; cis-2-Hydroxycinnamate; cis-beta-D-Glucosyl-2-hydroxycinnamate; Coumarin; Zeaxanthin; Dronabinol; Cannabidiol; Gramine; Hordatine A; Hordatine B; Crocetin; Crocin; beta-Amyrin; Echinocystic acid; Ginsenoside Rg1; Quillaic acid; Angelicin; Esculetin; Fraxetin; Marmesin; Psoralen; Scoparone; Umbelliferone; Deoxypodophyllotoxin; Dihydroanhydropodorhizol; Lariciresinol; Matairesinol; Cannabidiolic acid; Podophyllotoxin; 3-Hydroxyindolin-2-one; Indolin-2-one; 2'-Deoxymugineic acid; 3''-Deamino-3''-oxonicotianamine; Mugineic acid; 3-Epihydroxymugineic acid; 3-Epihydroxy-2'-deoxymugineic acid; HBOA; DIBOA; DIBOA-glucoside; Picrocrocin; Safranal; Oleanolic acid; trans-Crocetin (beta-D-glucosyl) (beta-D-gentibiosyl) ester; TRIBOA-glucoside; Isoscopoletin; Osthenol; Demethylsuberosin; Secoisolariciresinol; Feruloylagmatine; (+)-Columbianetin; Crocetin dialdehyde; (3S)-3-Hydroxycyclocitral; Dammarenediol-II; beta-D-Glucosyl crocetin; Bis(beta-D-glucosyl) crocetin; beta-D-Gentiobiosyl crocetin; Cannabigerolate; 3,5,7-Trioxododecanoyl-CoA; 2,4-Dihydroxy-6-pentylbenzoate; (-)-Lariciresinol; (-)-Pinoresinol; (+)-Secoisolariciresinol; Ginsenoside Rb1; Protopanaxadiol; Protopanaxatriol; Ginsenoside Rd; Ginsenoside Rg3; Ginsenoside F2; Ginsenoside F1; beta-Citraurin; Bursehernin; (-)-5'-Demethylyatein; Pluviatolide; 6-Hydroxyferuloyl-CoA; 3-(Aminomethyl)indole; (1H-Indol-3-yl)-N-methylmethanamine; Delta9-Tetrahydrocannabinolate; Sideretin; 2,4-Dihydroxycinnamoyl-CoA; Ginsenoside C-K; (20S)-Ginsenoside Rh2; Ginsenoside Rh1; Bergamottin; Epoxybergamottin; 6',7'-Dihydroxybergamottin; 3,5-Dehydroshikimate; 5,8-Dihydroxypsoralen; 8-Hydroxybergapten; 6,7,8-Trihydroxycoumarin; Quillaic acid 3-O-beta-D-glucuronide; Quillaic acid 3-O-beta-D-galactosyl-1,2-beta-D-glucuronide; Quillaic acid 3-O-beta-D-xylosyl-1,3-(beta-D-galactosyl-1,2)-beta-D-glucuronide; Quillaic acid 3-O-alpha-L-rhamnosyl-1,3-(beta-D-galactosyl-1,2)-beta-D-glucuronide; Quillaic acid 3-O-beta-D-xylosyl-1,3-(beta-D-galactosyl-1,2)-beta-D-glucuronide-28-O-beta-D-fucoside; Quillaic acid 3-O-alpha-L-rhamnosyl-1,3-(beta-D-galactosyl-1,2)-beta-D-glucuronide-28-O-beta-D-fucoside; Quillaic acid 3-O-beta-D-xylosyl-1,3-(beta-D-galactosyl-1,2)-beta-D-glucuronide-28-O-alpha-L-rhamnosyl-1,2-beta-D-fucoside; Quillaic acid 3-O-alpha-L-rhamnosyl-1,3-(beta-D-galactosyl-1,2)-beta-D-glucuronide-28-O-alpha-L-rhamnosyl-1,2-beta-D-fucoside; Quillaic acid 3-O-beta-D-xylosyl-1,3-(beta-D-galactosyl-1,2)-beta-D-glucuronide-28-O-beta-D-xylosyl-1,4-alpha-L-rhamnosyl-1,2-beta-D-fucoside; Quillaic acid 3-O-alpha-L-rhamnosyl-1,3-(beta-D-galactosyl-1,2)-beta-D-glucuronide-28-O-beta-D-xylosyl-1,4-alpha-L-rhamnosyl-1,2-beta-D-fucoside; Quillaic acid 3-O-beta-D-xylosyl-1,3-(beta-D-galactosyl-1,2)-beta-D-glucuronide-28-O-beta-D-xylosyl-1,3-beta-D-xylosyl-1,4-alpha-L-rhamnosyl-1,2-beta-D-fucoside; Quillaic acid 3-O-alpha-L-rhamnosyl-1,3-(beta-D-galactosyl-1,2)-beta-D-glucuronide-28-O-beta-D-xylosyl-1,3-beta-D-xylosyl-1,4-alpha-L-rhamnosyl-1,2-beta-D-fucoside; Quillaic acid 3-O-beta-D-xylosyl-1,3-(beta-D-galactosyl-1,2)-beta-D-glucuronide-28-O-beta-D-apiosyl-1,3-beta-D-xylosyl-1,4-alpha-L-rhamnosyl-1,2-beta-D-fucoside; Quillaic acid 3-O-alpha-L-rhamnosyl-1,3-(beta-D-galactosyl-1,2)-beta-D-glucuronide-28-O-beta-D-apiosyl-1,3-beta-D-xylosyl-1,4-alpha-L-rhamnosyl-1,2-beta-D-fucoside; Quillaic acid 3-O-beta-D-xylosyl-1,3-(beta-D-galactosyl-1,2)-beta-D-glucuronide 28-O-beta-D-apiosyl-1,3-beta-D-xylosyl-1,4-(beta-D-glucosyl-1,3)-alpha-L-rhamnosyl-1,2-(alpha-L-rhamnosyl-1,3)-4-O-acetyl-beta-D-fucoside

[Related pathways]
Glycolysis / Gluconeogenesis; Citrate cycle (TCA cycle); Cysteine and methionine metabolism; Phenylalanine, tyrosine and tryptophan biosynthesis; Terpenoid backbone biosynthesis
